293424.7 (emmamglass/bacterialvaginosis_interactions): Reactions with no subsystem
Organism: uncultured Gardnerella sp.
104 reactions and 34 genes.
The model names genes by KEGG entries, such as lmh:LMHCC_1455. These are probably homologs, not this organism's own genes.

reaction | equation | compartment | EC | gene rule | PMID
precorrin-6Y C5,15-methyltransferase (decarboxylating) | 2 S-Adenosyl-L-methionine + Cobalt-precorrin 6B ⇌ Cobalt-precorrin 8 + CO2 + 2 S-Adenosyl-homocysteine + H+ | cytosol | 2.1.1.132 | lmh:LMHCC_1455 | -
ATP:N-acetyl-D-hexosamine 1-phosphotransferase | N-Acetyl-D-hexosamine + ATP ⇌ 2-acetamido-2-deoxy-1-O-phosphonato-alpha-D-glucopyranose + ADP + H+ | cytosol | 2.7.1.162 | bbp:BBPR_1052 | -
ATP:N-acetyl-D-glucosamine 1-phosphotransferase | N-Acetyl-beta-D-glucosamine + ATP ⇌ ADP + H+ + 2-acetamido-2-deoxy-1-O-phosphonato-alpha-D-glucopyranose | cytosol | 2.7.1.162 | mro:MROS_1678 | -
Atp:L-Selenomethione S-Adenosyltransferase | Selenomethionine + H2O + ATP ⇌ Se-Adenosylselenomethionine + Phosphate + PPi + H+ | cytosol | 2.5.1.6 | gvg:HMPREF0421_20762 | -
Pled | 2 GTP ⇌ cdiGMP + 2 PPi + 2 H+ | cytosol | 2.7.7.65 | bmx:BMS_2753 or ccro:CMC5_067180 or bsed:DN745_08300 or pcay:FRD00_28285 or mbu:Mbur_1899 | -
Alpha-Amylase, Amy3, Putative / 1,4-Alpha-D-Glucan Glucanohydrolase, Putative | Starch ⇌ Dextrin | cytosol | 3.2.1.1 | gva:HMPREF0424_0609 or gvg:HMPREF0421_20243 | -
O3-Acetyl-L-serine acetate-lyase (adding hydrogen sulfide) | H2S2O3 + O-Acetyl-L-serine + trdrd ⇌ Acetate + Sulfite + L-Cysteine + H+ + trdox | cytosol | 2.5.1.47, 2.5.1.49 | pfla:Pflav_073950 | -
Citrate Oxaloacetate-Lyase (Forming Acetate From The Pro-S Carboxymethyl Group Of Citrate) | Citrate ⇌ Acetate + Oxaloacetate | cytosol | 4.1.3.6 | - | -
Threonine dehydrogenase | H2O + NAD + L-Threonine ⇌ NADH + Acetate + Glycine + 2 H+ | cytosol | - | - | -
Protein biosynthesis | 0.05 L-Histidine + 0.5 L-Alanine + 0.25 L-Arginine + 0.5 L-Asparagine + 0.5 L-Aspartate + 0.05 L-Cysteine + 0.25 L-Glutamine + 0.5 L-Glutamate + 0.5 Glycine + 0.5 L-Isoleucine + 0.5 L-Leucine + 0.5 L-Lysine + 0.25 L-Methionine + 0.5 L-Phenylalanine + 0.25 L-Proline + 0.5 L-Serine + 0.5 L-Threonine + 0.05 L-Tryptophan + 0.25 L-Tyrosine + 0.5 L-Valine + H2O + 20 ATP → Protein biosynthesis + 20 ADP + 20 Phosphate | cytosol | - | - | -
Biomass Reaction | 0.4 Protein biosynthesis + 0.15 RNA transcription + 0.05 DNA replication + 0.05 Lipid + 0.2 Cell Wall polymer + 0.2 Cofactor Pool + 20 H2O + 20 ATP → Biomass + 20 ADP + 20 Phosphate | cytosol | - | - | -
Hydrogen Sulfide Nadp Oxidoreductase | 3 H2O + NADP + H2S ⇌ NADPH + 5 H+ + Sulfite | cytosol | - | - | -
Cyanoglycoside glucohydrolase | Cyanoglycoside + H2O ⇌ Cyanohydrin + D-Glucose | cytosol | 3.2.1.21 | now:GBF35_11770 | -
B-Galactosidase | D-Glucose + Galactose → LACT + H2O | cytosol | 3.2.1.108, 3.2.1.23 | stv:V470_03170 or bbi:BBIF_0507 or lrs:PX52LOC_03356 or alus:STSP2_02529 | -
Fructokinase | ATP + D-Fructose ⇌ ADP + H+ + D-fructose-6-phosphate | cytosol | 2.7.1.1, 2.7.1.4 | gvh:HMPREF9231_0350 | -
CTP:D-fructose-6-phosphate 1-phosphotransferase | CTP + D-fructose-6-phosphate ⇌ H+ + CDP + D-fructose-1,6-bisphosphate | cytosol | 2.7.1.11 | - | -
Lipopolysaccharide synthesis (Ecoli) | 2 CDPethanolamine + kdo2-lipid a + 2 UDP-glucose + 4 H+ + 3 CMP-KDO + 3 ADP-L-glycero-D-manno-heptose ⇌ lipopolysaccharide (Ecoli) + 3 ADP + 2 UDP + 3 CMP + 2 CDP | cytosol | - | - | -
Gram negative cell wall biosynthesis | 0.05 generic peptidoglycan (mass) + 2 lipopolysaccharide (Ecoli) → Cell Wall polymer | cytosol | - | - | -
dTDPglucose 4-epimerase | dTDPglucose ⇌ dTDP-galactose | cytosol | 5.1.3.2 | gvg:HMPREF0421_21174 | -
Monocarboxylic acid amide amidohydrolase | Monocarboxylic acid amide + H2O ⇌ Carboxylic acid + NH3 | cytosol | 3.5.1.4 | lagg:B0E33_10030 | -
N-Acetylmuramoyl-Ala amidohydrolase | N-Acetylmuramoyl-Ala + H2O ⇌ N-Acetyl-D-muramoate + L-Alanine | cytosol | 3.5.1.28 | cth:Cthe_0605 or aur:HMPREF9243_1865 or lbh:Lbuc_2119 | -
aminopeptidase (met-ala) | L-met-L-ala + H2O ⇌ L-Alanine + L-Methionine | cytosol | - | - | -
aminopeptidase (ala-leu) | L-ala-L-leu + H2O ⇌ L-Alanine + L-Leucine | cytosol | - | - | -
aminopeptidase (ala-his) | L-ala-L-his + H2O ⇌ L-Alanine + L-Histidine | cytosol | - | - | -
aminopeptidase (ala-gln) | L-ala-L-gln + H2O ⇌ L-Alanine + L-Glutamine | cytosol | - | - | -
ATP:adenylylsulfate 3'-phosphotransferase | Adenylylselenate + ATP ⇌ 3'-Phosphoadenylylselenate + ADP + H+ | cytosol | 2.7.1.25 | cgd:CR3_0514 or bsym:CIT39_26695 or gak:X907_0578 | -
rxn11637 | NADPH + 3'-Phosphoadenylylselenate ⇌ NADP + Adenosine 3-5-bisphosphate + H+ + Selenite | cytosol | - | - | -
3'(2'),5'-BISPHOSPHATE-NUCLEOTIDASE-RXN | Adenosine 3-5-bisphosphate + H2O → Phosphate + AMP | cytosol | 3.1.3.7 | kst:KSMBR1_2007 or gvh:HMPREF9231_1063 | -
Hydrogen selenide:NADP+ oxidoreductase | 3 H2O + 3 NADPH + Selenide ⇌ 3 NADP + 10 H+ + Selenite | cytosol | 1.8.1.2 | - | -
tRNA-guanine:queuine tRNA-ribosyltransferase | Base Q + tRNA guanine ⇌ tRNA queuine + Guanine | cytosol | 2.4.2.29 | gvh:HMPREF9231_0066 | -
Os03g0599800 protein | UDP-L-arabinofuranose ⇌ UDP-L-arabinose | cytosol | 5.4.99.30 | agv:OJF2_40660 or gva:HMPREF0424_1179 | -
CTP:tRNA cytidylyltransferase | tRNA with a 3' cytidine + CTP ⇌ tRNA with a 3' CC + PPi + H+ | cytosol | 2.7.7.72 | chu:CHU_2535 | -
ATP:tRNA adenylyltransferase | tRNA with a 3' CC + ATP ⇌ tRNA with a 3' CCA end + PPi + H+ | cytosol | 2.7.7.72 | chu:CHU_2535 | -
(S)-2-Acetolactate pyruvate-lyase (carboxylating) | 2-Hydroxyethyl-ThPP + Pyruvate ⇌ (2S)-2-hydroxy-2-methyl-3-oxobutanoate + TPP | cytosol | 2.2.1.6 | gvg:HMPREF0421_20896 | -
(S)-2-Aceto-2-hydroxybutanoate pyruvate-lyase (carboxylating) | 2-Oxobutyrate + 2-Hydroxyethyl-ThPP ⇌ 2-Aceto-2-hydroxybutanoate + TPP | cytosol | 2.2.1.6 | gvg:HMPREF0421_20896 | -
2-Acetolactate pyruvate-lyase (carboxylating) | Pyruvate + 2-Hydroxyethyl-ThPP ⇌ TPP + ALCTT | cytosol | 2.2.1.6 | gvg:HMPREF0421_20896 | -
rxn40643_c | 2 L-Arginine + 3 Reduced-flavodoxins + 4 O2 + 4 H+ ⇌ 2 Citrulline + 2 NO + 3 Oxidized-flavodoxins + 4 H2O | cytosol | 1.14.14.47 | - | -
Nitrite:Nitrite Oxidoreductase | 3 Nitrite ⇌ H2O + H+ + Nitrate + 2 NO | cytosol | 1.7.6.1 | - | -
Nitric Oxide,Nad(P)H:Oxygen Oxidoreductase | 2 O2 + 2 NO + NADH-P-OR-NOP ⇌ H+ + 2 Nitrate + NAD(P)+ | cytosol | 1.14.12.17 | - | -
aminopeptidase (pro-gly) | L-Prolinylglycine + H2O → Glycine + 2 H+ + L-Proline | cytosol | 3.4.11.2 | - | -
protoporphyrinogen oxidase anaerobic | ProtoporphyrinogenIX ⇌ 6 H+ + Protoporphyrin | cytosol | - | - | -
5',5'''-P-1,P-4-tetraphosphate phosphorylase | ADP + GTP + H+ ⇌ H2O + Phosphate + AppppA | cytosol | - | - | -
Lysophospholipase L1 (2-acylglycerophosphotidate, n-C16:0) (periplasm) | 1-hexadecanoyl-sn-glycerol 3-phosphate + H2O ⇌ 2 H+ + Glycerol-3-phosphate + Palmitate | cytosol | 3.1.1.5 | - | -
Phosphatidylglycerol synthase (n-C16:0) | CDP-1,2-dihexadecanoylglycerol + Glycerol-3-phosphate ⇌ Phosphatidylglycerophosphate dihexadecanoyl + CMP | cytosol | 2.7.8.5 | - | -
Lipid composition | 0.005 Phosphatidylglycerophosphate ditetradecanoyl + 0.005 Diglucosyl-1,2 dipalmitoylglycerol + 0.005 Monoglucosyl-1,2 dipalmitoylglycerol + 0.005 Phosphatidylglycerophosphate dihexadecanoyl + 0.005 Phosphatidylglycerol dioctadecanoyl + 0.005 Diglucosyl-1,2 dimyristoylglycerol + 0.005 Monoglucosyl-1,2 dimyristoylglycerol → Lipid | cytosol | - | - | -
glycerol-3-phosphate acyltransferase (C14:0) | Glycerol-3-phosphate + Myristoyl-ACP ⇌ 1-tetradecanoyl-sn-glycerol 3-phosphate + ACP | cytosol | 2.3.1.15 | - | -
acyl-[acyl-carrier-protein] synthetase  (n-C8:0) | octanoate + ATP + ACP ⇌ PPi + AMP + H+ + Octanoyl-ACP | cytosol | 6.2.1.20, 6.2.1.47 | - | -
1-tetradecanoyl-sn-glycerol 3-phosphate O-acyltransferase (n-C14:0) | 1-tetradecanoyl-sn-glycerol 3-phosphate + H+ + Myristoyl-ACP ⇌ 1,2-ditetradecanoyl-sn-glycerol 3-phosphate + ACP | cytosol | 2.3.1.51 | - | -
CDP-Diacylglycerol pyrophostatase (n-C14:0) | CDP-1,2-ditetradecanoylglycerol + H2O ⇌ 1,2-ditetradecanoyl-sn-glycerol 3-phosphate + CMP + H+ | cytosol | 3.6.1.26 | - | -
diacylglycerol kinase (n-C14:0) | ATP + 1,2-Diacyl-sn-glycerol ditetradecanoyl ⇌ ADP + 1,2-ditetradecanoyl-sn-glycerol 3-phosphate | cytosol | 2.7.1.107 | - | -
Phosphatidylglycerol synthase (n-C14:0) | Glycerol-3-phosphate + CDP-1,2-ditetradecanoylglycerol ⇌ CMP + Phosphatidylglycerophosphate ditetradecanoyl | cytosol | 2.7.8.5 | - | -
Decaprenyl diphosphate synthase | 7 Isopentenyldiphosphate + Farnesyldiphosphate ⇌ (E,E,E,E,E,E,E,Z,Z) Decaprenyl diphosphate + 7 PPi + 7 H+ | cytosol | - | - | -
undecaprenyl-diphosphate synthase | (E,E,E,E,E,E,E,Z,Z) Decaprenyl diphosphate + Isopentenyldiphosphate ⇌ PPi + H+ + Bactoprenyl diphosphate | cytosol | - | - | -
Fatty acid oxidation (double bond on odd num. carbon), peroxisomal | Tetradecenoyl-CoA + 6 H2O + 6 NAD + 5 O2 + 6 CoA ⇌ 6 NADH + 7 Acetyl-CoA + 5 H2O2 + 7 H+ | cytosol | - | - | -
Cofactor Pool | 0.005 Mn2+ + 0.005 Na+ + 0.005 Ca2+ + 0.005 Fe2+ + 0.005 K+ + 0.005 Cl- + 0.005 BIOT + 0.005 PAN + 0.005 Pyridoxol + 0.005 Folate + 0.005 Nicotinamide + 0.005 ABEE + 0.005 Riboflavin + 0.005 Thiamin + 0.005 Co2+ + 0.005 Mg + 0.005 Acetyl-CoA + 0.0005 CoA + 0.0005 FAD + 0.005 NAD + 0.005 NADH + 0.005 NADP + 0.005 NADPH + 0.005 ATP + 0.005 ADP + 0.5 Phosphate + 0.005 PPi + 0.005 GTP + 0.005 GDP → Cofactor Pool | cytosol | - | - | -
fatty acid oxidation (tetradecansoyl-CoA), peroxisomal | Lignoceroyl-CoA + 3 H2O + 3 NAD + 3 O2 + 3 CoA ⇌ strcoa + 3 NADH + 3 Acetyl-CoA + 3 H2O2 + 3 H+ | cytosol | - | - | -
stearoyl-1-acylglycerol-3-phosphate O-acyltransferase | H+ + strcoa + 1-octadecanoyl-sn-glycerol 3-phosphate ⇌ CoA + 1,2-dioctadecanoyl-sn-glycerol 3-phosphate | cytosol | 2.3.1.51 | - | -
cardiolipin hydrolase (periplasm, n-C18:0) | cardiolipin tetraoctadecanoyl + H2O ⇌ 1,2-dioctadecanoyl-sn-glycerol 3-phosphate + Phosphatidylglycerol dioctadecanoyl | cytosol | - | - | -
cardiolipin synthase (periplasmic, n-C18:0) | 2 Phosphatidylglycerol dioctadecanoyl ⇌ cardiolipin tetraoctadecanoyl + Glycerol | cytosol | - | - | -
L-Aspartate:ammonia ligase (ADP-forming) | ATP + NH3 + L-Aspartate → L-Asparagine + ADP + Phosphate + H+ | cytosol | 6.3.1.4 | - | -
NAD kinase (dTTP) | TTP + NAD ⇌ NADP + H+ + dTDP | cytosol | 2.7.1.23 | - | -
UTP:D-fructose-6-phosphate 1-phosphotransferase | UTP + 6-O-phosphonato-beta-D-fructofuranose ⇌ UDP + H+ + 1,6-di-O-phosphonato-beta-D-fructofuranose | cytosol | 2.7.1.11 | - | -
fatty-acid--CoA ligase (n-C24:0), peroxisomal | ATP + CoA + tetracosanoate → Lignoceroyl-CoA + PPi + AMP + H+ | cytosol | - | - | -
CDP-Diacylglycerol pyrophostatase (n-C16:0) | CDP-1,2-dihexadecanoylglycerol + H2O ⇌ 1,2-dihexadecanoyl-sn-glycerol 3-phosphate + CMP + H+ | cytosol | 3.6.1.26 | - | -
palmitoyl-1-acylglycerol-3-phosphate O-acyltransferase | Palmitoyl-CoA + 1-hexadecanoyl-sn-glycerol 3-phosphate ⇌ CoA + 1,2-dihexadecanoyl-sn-glycerol 3-phosphate | cytosol | 2.3.1.51 | - | -
diacylglycerol kinase (n-C16:0) | ATP + 1,2-Diacyl-sn-glycerol dihexadecanoyl ⇌ ADP + 1,2-dihexadecanoyl-sn-glycerol 3-phosphate | cytosol | 2.7.1.107 | - | -
RNA transcription | 0.5 CTP + 0.5 UTP + 2 ATP + 0.5 GTP + H2O → RNA transcription + 2 ADP + 2 Phosphate + PPi | cytosol | - | - | -
UDP-sugar hydrolase | H2O + UDP-2,3-bis(3-hydroxytetradecanoyl)glucosamine ⇌ H+ + UMP + 2,3-Bis(3-hydroxytetradecanoyl)-beta-D-glucosaminyl 1-phosphate | cytosol | - | - | -
Lipid A disaccaride synthase | 2,3-Bis(3-hydroxytetradecanoyl)-beta-D-glucosaminyl 1-phosphate + UDP-2,3-bis(3-hydroxytetradecanoyl)glucosamine ⇌ Lipid A disaccharide + UDP + H+ | cytosol | 2.4.1.182 | - | -
UDP-N-acetylmuramate:L-alanyl-gamma-D-glutamyl-meso-diaminopimelate-D-alanine ligase | ATP + UDP-MurNAc + L-alanine-D-glutamate-meso-2,6-diaminoheptanedioate-D-alanine ⇌ UDP-N-acetylmuramoyl-L-alanyl-D-gamma-glutamyl-meso-2,6-diaminopimelate-D-alanine + ADP + Phosphate + H+ | cytosol | - | - | -
UDP-N-acetylmuramoyl-L-alanyl-D-gamma-glutamyl-meso-2,6-diaminopimelate-D-alanine L,D-carboxypeptidase | UDP-N-acetylmuramoyl-L-alanyl-D-gamma-glutamyl-meso-2,6-diaminopimelate-D-alanine + H2O ⇌ D-Alanine + UDP-N-acetylmuramoyl-L-alanyl-D-gamma-glutamyl-meso-2-6-diaminopimelate | cytosol | - | - | -
myristoyl-UDP-glucosyltransferase (monoglucosyl) | 1,2-Diacyl-sn-glycerol ditetradecanoyl + UDP-glucose ⇌ UDP + Monoglucosyl-1,2 dimyristoylglycerol | cytosol | - | - | -
myristoyl-UDP-glucosyltransferase (diglucosyl) | Monoglucosyl-1,2 dimyristoylglycerol + UDP-glucose ⇌ Diglucosyl-1,2 dimyristoylglycerol + UDP | cytosol | - | - | -
Methenyltetrahydrofolate cyclohydrolase | H2O + 5-Methyltetrahydrofolate → 4 H+ + 10-Formyltetrahydrofolate | cytosol | 3.5.4.9 | - | -
Utp-Monosaccharide-1-Phosphate Uridylyltransferase | N-Acetyl-D-glucosamine1-phosphate + UTP ⇌ PPi + UDP-N-acetyl-D-mannosamine | cytosol | 2.7.7.64 | - | -
Teichoic acid biosynthesis | N-Acetyl-beta-D-mannosaminyl-1,4-N-acetyl-D- glucosaminyldiphosphoundecaprenol + CDPglycerol → Teichoic acid + CMP | cytosol | - | - | -
Gram positive cell wall biosynthesis | 0.05 Teichoic acid + 1.5 generic peptidoglycan (mass) → Cell Wall polymer | cytosol | - | - | -
fatty acyl-coa reductase (c16:0) | NADPH + H+ + Palmitoyl-CoA ⇌ NADP + CoA + Hexadecanal | cytosol | - | - | -
Biotin synthase | H2O + ATP + 2 NAD + H2S + Dethiobiotin → 2 NADH + PPi + AMP + 3 H+ + BIOT | cytosol | - | - | -
(E)-Octaprenyl-Diphosphate:Isopentenyl-Diphosphate Octaprenyltranstransferase | Isopentenyldiphosphate + Farnesylfarnesylgeraniol → Solanesyl diphosphate + PPi + H+ | cytosol | 2.5.1.-, 2.5.1.84, 2.5.1.85 | - | -
OPPSYN-RXN | Solanesyl diphosphate + Isopentenyldiphosphate → PPi + H+ + (2E,6E,10E,14E,18E,22E,26E,30E,34E)-3,7,11,15,19,23,27,31,35,39-decamethyltetraconta-2,6,10,14,18,22,26,30,34,38-decaen-1-yl diphosphate | cytosol | 2.5.1.- | - | -
undecaprenyl-diphosphate synthase | (2E,6E,10E,14E,18E,22E,26E,30E,34E)-3,7,11,15,19,23,27,31,35,39-decamethyltetraconta-2,6,10,14,18,22,26,30,34,38-decaen-1-yl diphosphate + Isopentenyldiphosphate → PPi + H+ + Bactoprenyl diphosphate | cytosol | - | - | -
R05327 | UDPglucuronate + H2O + UDP-N-acetylglucosamine ⇌ Hyaluronate + 2 UDP | cytosol | 2.4.1.212 | - | -
Peptidoglycan synthesis | Undecaprenyl-diphospho-N-acetylmuramoyl-(N-acetylglucosamine)-L-alanyl-gamma-D-glutamyl-L-lysyl-D-alanyl-D-alanine + Undecaprenyl-diphospho-N-acetylmuramoyl--N-acetylglucosamine-L-ala-D-glu-meso-2-6-diaminopimeloyl-D-ala-D-ala + 4 ATP + H2O → generic peptidoglycan (mass) + Bactoprenyl diphosphate + 0.5 D-Alanine + 4 ADP + 4 Phosphate | cytosol | - | - | -
ribose-phosphate pyrophosphokinase | ribose-5-phosphate + dATP ⇌ H+ + PRPP + dAMP | cytosol | - | - | -
Nicotinate Nucleotide Pyrophosphate Phosphoribosyltransferase Carboxylating | 3 Quinolinate + H+ + 5 PRPP → 6 PPi + 13 CO + 3 Nicotinate ribonucleotide | cytosol | - | - | -
palmitoyl-UDP-glucosyltransferase (monoglucosyl) | 1,2-Diacyl-sn-glycerol dihexadecanoyl + UDP-glucose ⇌ UDP + Monoglucosyl-1,2 dipalmitoylglycerol | cytosol | - | - | -
palmitoyl-UDP-glucosyltransferase (diglucosyl) | UDP-glucose + Monoglucosyl-1,2 dipalmitoylglycerol ⇌ UDP + Diglucosyl-1,2 dipalmitoylglycerol | cytosol | - | - | -
Aldehyde Dehydrogenase [Nad(P)+] | NADH + octanoate → H2O + NAD + 6 H+ + alpha-Tolualdehyde | cytosol | 1.2.1.3, 1.2.1.5 | - | -
Malonyl Coa 4 Coumaroyl Coa Malonyltransferase Cyclizing | 38 H+ + 31 Malonyl-CoA + 27 4-Coumaroyl-CoA ⇌ 58 CoA + 21 CO2 + 21 Isosalipurpol | cytosol | - | - | -
Vanillin: NAD oxidoreductase (34dhbald) | H2O + NAD + Protocatechualdehyde ⇌ NADH + 2 H+ + Protocatechuate | cytosol | 1.2.1.67 | - | -
RXN-10033 | NH3 + H+ + 5-Dehydroquinate → 4 H2O + ABEE | cytosol | - | - | -
rxn41598_c | 40 H2O + 40 ATP + N2 + 12 Reduced-ferredoxins ⇌ 40 ADP + 40 Phosphate + 2 NH3 + 26 H+ + 3 H2 + 12 Oxidized-ferredoxins | cytosol | 1.18.6.2 | - | -
nitrogenase | 32 H2O + 32 ATP + N2 + 8 ferredoxin (reduced) 2[4Fe-4S] ⇌ 32 ADP + 32 Phosphate + 2 NH3 + 22 H+ + H2 + 8 ferredoxin (oxidized) 2[4Fe-4S] | cytosol | - | - | -
indolepyruvate ferredoxin oxidoreductase (phenylpyvurate) | 2 ferredoxin (oxidized) 2[4Fe-4S] + CoA + Phenylpyruvate ⇌ 2 ferredoxin (reduced) 2[4Fe-4S] + CO2 + H+ + Phenylacetyl-CoA | cytosol | - | - | -
L-aspartate oxidase | FAD + L-Aspartate + Glycerone-phosphate → 2 H2O + Phosphate + H+ + FADH2 + Quinolinate | cytosol | - | - | -
R08125 | H2O + Fructoselysine 6-phosphate ⇌ L-Lysine + 6-O-phosphonato-alpha-D-glucopyranose | cytosol | 3.5.-.- | - | -
Glucose 6-Phosphate Dehydrogenase (G6P-A) | NADP + 6-O-phosphonato-alpha-D-glucopyranose ⇌ NADPH + H+ + 6-phospho-D-glucono-1-5-lactone | cytosol | 1.1.1.49 | gva:HMPREF0424_0185 | -
acyl carrier protein synthase, mitochondrial | H2O + CoA → Adenosine 3-5-bisphosphate + 2 H+ + Phosphopantetheine | cytosol | - | - | -
Ornithine Ketoacid Aminotransferase | Ornithine + p-hydroxyphenylpyruvate ⇌ L-Tyrosine + L-Glutamate5-semialdehyde | cytosol | 2.6.1.13 | - | -
DNA replication | dATP + 0.5 dCTP + TTP + 0.5 dGTP + 4 ATP + H2O → DNA replication + 4 ADP + 4 Phosphate + PPi | cytosol | - | - | -
Sodium Pump | H2O [extracellular] + ATP [cytosol] + 2 K+ [extracellular] + 3 Na+ [extracellular] ⇌ ADP [cytosol] + Phosphate [cytosol] + H+ [cytosol] + 2 K+ [cytosol] + 3 Na+ [cytosol] | several | 3.6.3.9, 7.2.2.l | - | -
[protein]-3-O-(N-acetyl-D-glucosaminyl)-L-serine N-acetylglucosaminyl hydrolase | [Protein]-3-O-(N-acetyl-D-glucosaminyl)-L-serine + H2O ⇌ [Protein]-L-serine + N-Acetyl-D-glucosamine | cytosol | 3.2.1.169 | - | -
UDP-N-acetyl-D-glucosamine:protein-O-beta-N-acetyl-D-glucosaminyl transferase | UDP-N-acetylglucosamine + [Protein]-L-serine ⇌ UDP + [Protein]-3-O-(N-acetyl-D-glucosaminyl)-L-serine | cytosol | 2.4.1.255 | - | -